Riboflavin biosynthesis in Bacillus yapensis

Class: Cofactor biosynthesis. Proteins placed by automatic annotation (unreviewed entries).

Sub-pathway: 2-hydroxy-3-oxobutyl phosphate from D-ribulose 5-phosphate
Step 1 of 1: 3,4-dihydroxy-2-butanone-4-phosphate synthase (EC 4.1.99.12); GTP cyclohydrolase II (EC 3.5.4.25). Genes: ribBA (EKG37_18285, A0A431VXA5)
  D-ribulose 5-phosphate = (2S)-2-hydroxy-3-oxobutyl phosphate + formate + H(+) [RHEA:18457]
  GTP + 4 H2O = 2,5-diamino-6-hydroxy-4-(5-phosphoribosylamino)-pyrimidine + formate + 2 phosphate + 3 H(+) [RHEA:23704]

Sub-pathway: 5-amino-6-(D-ribitylamino)uracil from GTP
Step 2 of 4: diaminohydroxyphosphoribosylaminopyrimidine deaminase (EC 3.5.4.26); 5-amino-6-(5-phosphoribosylamino)uracil reductase (EC 1.1.1.193). Genes: ribD (EKG37_18295, A0A3S0IN77)
  2,5-diamino-6-hydroxy-4-(5-phosphoribosylamino)-pyrimidine + H2O + H(+) = 5-amino-6-(5-phospho-D-ribosylamino)uracil + NH4(+) [RHEA:21868]
  5-amino-6-(5-phospho-D-ribitylamino)uracil + NADP(+) = 5-amino-6-(5-phospho-D-ribosylamino)uracil + NADPH + H(+) [RHEA:17845]

Sub-pathway: riboflavin from 2-hydroxy-3-oxobutyl phosphate and 5-amino-6-(D-ribitylamino)uracil
Step 1 of 2: 6,7-dimethyl-8-ribityllumazine synthase (EC 2.5.1.78). Genes: ribH (EKG37_18280, A0A431VY07)
  (2S)-2-hydroxy-3-oxobutyl phosphate + 5-amino-6-(D-ribitylamino)uracil = 6,7-dimethyl-8-(1-D-ribityl)lumazine + phosphate + 2 H2O + H(+) [RHEA:26152]
